MapMan bin: Protein modification > glycosylation > N-linked glycosylation > dolichol-phosphate-linked oligosaccharide precursor assembly > ALG13-ALG14 UDP-N-acetylglucosamine transferase heterodimer
Species: Vanilla planifolia
Database: MapMan bin assignment (PLAZA 5.0)
Identifier: 18.1.1.4.2
Parent bin: Protein modification > glycosylation > N-linked glycosylation > dolichol-phosphate-linked oligosaccharide precursor assembly
Child terms with annotated genes: Protein modification > glycosylation > N-linked glycosylation > dolichol-phosphate-linked oligosaccharide precursor assembly > ALG13-ALG14 UDP-N-acetylglucosamine transferase heterodimer > catalytic component ALG13 (2); Protein modification > glycosylation > N-linked glycosylation > dolichol-phosphate-linked oligosaccharide precursor assembly > ALG13-ALG14 UDP-N-acetylglucosamine transferase heterodimer > membrane-anchor component ALG14 (1)

Protein modification > glycosylation > N-linked glycosylation > dolichol-phosphate-linked oligosaccharide precursor assembly > ALG13-ALG14 UDP-N-acetylglucosamine transferase heterodimer > catalytic component ALG13 (2):
- HPP92_010418
- HPP92_010328

Protein modification > glycosylation > N-linked glycosylation > dolichol-phosphate-linked oligosaccharide precursor assembly > ALG13-ALG14 UDP-N-acetylglucosamine transferase heterodimer > membrane-anchor component ALG14 (1):
HPP92_001019
